Organism: Pelistega suis. Proteins placed by automatic annotation (unreviewed entries).

Sub-pathway: L-homoserine from L-aspartate
Step 1 of 3: aspartate kinase (EC 2.7.2.4). Genes: HKX39_06255 (A0A849P605)
  L-aspartate + ATP = 4-phospho-L-aspartate + ADP [RHEA:23776]
Step 2 of 3: aspartate-semialdehyde dehydrogenase (EC 1.2.1.11). Genes: asd (HKX39_04040, A0A849P2T9)
  L-aspartate 4-semialdehyde + phosphate + NADP(+) = 4-phospho-L-aspartate + NADPH + H(+) [RHEA:24284]

Sub-pathway: L-methionine from L-homocysteine (MetH route)
Step 1 of 1: methionine synthase (EC 2.1.1.13). Genes: metH (HKX39_07520, A0A849P2X7)
  (6S)-5-methyl-5,6,7,8-tetrahydrofolate + L-homocysteine = (6S)-5,6,7,8-tetrahydrofolate + L-methionine [RHEA:11172]

Sub-pathway: O-succinyl-L-homoserine from L-homoserine
Step 1 of 1: homoserine O-succinyltransferase (EC 2.3.1.46). Genes: metXS (HKX39_09055, A0A849P3R8)
  L-homoserine + succinyl-CoA = O-succinyl-L-homoserine + CoA [RHEA:22008]

Not placed at a step:
Other members. Genes: HKX39_05965 (A0A849P3T1)

Pathway: L-methionine biosynthesis via de novo pathway (amino-acid biosynthesis) in Pelistega suis.
